Organism: Zoysia japonica ssp. nagirizaki
Source: MapMan bin assignment (PLAZA 5.0)

Genes assigned to this bin (2):
- Zjn_sc00036.1.g03330.1.am.mk
- Zjn_sc00037.1.g01370.1.sm.mkhc

MapMan bin: Photosynthesis > photophosphorylation > photosystem II > assembly > HCF244-OHP assembly factor complex > component OHP2
Identifier: 1.1.1.3.7.3
Parent bin: Photosynthesis > photophosphorylation > photosystem II > assembly > HCF244-OHP assembly factor complex
